AMP biosynthesis via de novo pathway in Candidatus Pseudothioglobus singularis PS1

Class: Purine metabolism. Proteins placed by automatic annotation (unreviewed entries).

Sub-pathway: AMP from IMP
Step 1 of 2: adenylosuccinate synthase (EC 6.3.4.4). Genes: purA (W908_03930, A0A0M4LZW7)
  IMP + L-aspartate + GTP = N(6)-(1,2-dicarboxyethyl)-AMP + GDP + phosphate + 2 H(+) [RHEA:15753]
Step 2 of 2: adenylosuccinate lyase (EC 4.3.2.2). Genes: W908_07640 (A0A0M4LGC9)
  (2S)-2-[5-amino-1-(5-phospho-beta-D-ribosyl)imidazole-4-carboxamido]succinate = 5-amino-1-(5-phospho-beta-D-ribosyl)imidazole-4-carboxamide + fumarate [RHEA:23920]
  N(6)-(1,2-dicarboxyethyl)-AMP = fumarate + AMP [RHEA:16853]
